Beta-ketoadipate pathway in Rugosimonospora africana

Class: Aromatic compound metabolism. Proteins placed by automatic annotation (unreviewed entries).

Sub-pathway: 5-oxo-4,5-dihydro-2-furylacetate from catechol
Step 3 of 3: muconolactone Delta-isomerase (EC 5.3.3.4). Genes: Raf01_47890 (A0A8J3VRW7)
  (S)-muconolactone = (4,5-dihydro-5-oxofuran-2-yl)-acetate [RHEA:12348]
